One subsystem of Lelliottia_amnigena_S43_bc43_testmultiplegenomes (TheMEMOLab/SalmonMicrobialGenomeAtlas_SMGA), a genome-scale metabolic model of Lelliottia amnigena: 6 reactions and 32 genes.

reaction | equation | compartment | EC | gene rule | PMID
Acetoacetyl Coenzyme A:Acetate Coa-Transferase | Acetoacetate + ATP + Coenzyme A -> Acetoacetyl-CoA + AMP + Diphosphate | cytosol | 6.2.1.16 | Lelliottia_amnigena_S43_bc43__testmultiplegenomes.RAST.CDS.7803 or Lelliottia_amnigena_S43_bc43__testmultiplegenomes.RAST.CDS.7804 or Lelliottia_amnigena_S43_bc43__testmultiplegenomes.RAST.CDS.7805 or Lelliottia_amnigena_S43_bc43__testmultiplegenomes.RAST.CDS.2400 | -
Acylyl-CoA reductase | proton + Nicotinamide adenine dinucleotide phosphate - reduced + acryloyl-CoA(4-) <-> Nicotinamide adenine dinucleotide phosphate + Propanoyl-CoA | cytosol | - | Lelliottia_amnigena_S43_bc43__testmultiplegenomes.RAST.CDS.4204 or Lelliottia_amnigena_S43_bc43__testmultiplegenomes.RAST.CDS.4206 or Lelliottia_amnigena_S43_bc43__testmultiplegenomes.RAST.CDS.4205 | -
Phosphate acetyltransferase | hydrogenphosphate + Propanoyl-CoA -> Coenzyme A + Propanoyl phosphate | cytosol | 2.3.1.222, 2.3.1.8 | Lelliottia_amnigena_S43_bc43__testmultiplegenomes.RAST.CDS.1388 or Lelliottia_amnigena_S43_bc43__testmultiplegenomes.RAST.CDS.1389 or Lelliottia_amnigena_S43_bc43__testmultiplegenomes.RAST.CDS.1390 or Lelliottia_amnigena_S43_bc43__testmultiplegenomes.RAST.CDS.1391 or Lelliottia_amnigena_S43_bc43__testmultiplegenomes.RAST.CDS.1385 or Lelliottia_amnigena_S43_bc43__testmultiplegenomes.RAST.CDS.1387 or Lelliottia_amnigena_S43_bc43__testmultiplegenomes.RAST.CDS.1386 | -
Propionate kinase | ADP + Propanoyl phosphate <-> ATP + Propionate | cytosol | 2.7.2.15 | Lelliottia_amnigena_S43_bc43__testmultiplegenomes.RAST.CDS.3940 | -
2-Methylisocitrate Dehydratase | (Z)-but-2-ene-1,2,3-tricarboxylate + Water <-> (2S,3R)-3-hydroxybutane-1,2,3-tricarboxylate | cytosol | 4.2.1.99 | Lelliottia_amnigena_S43_bc43__testmultiplegenomes.RAST.CDS.5752 or Lelliottia_amnigena_S43_bc43__testmultiplegenomes.RAST.CDS.2072 or Lelliottia_amnigena_S43_bc43__testmultiplegenomes.RAST.CDS.2073 or Lelliottia_amnigena_S43_bc43__testmultiplegenomes.RAST.CDS.5755 or Lelliottia_amnigena_S43_bc43__testmultiplegenomes.RAST.CDS.5753 or Lelliottia_amnigena_S43_bc43__testmultiplegenomes.RAST.CDS.2071 or Lelliottia_amnigena_S43_bc43__testmultiplegenomes.RAST.CDS.5751 or Lelliottia_amnigena_S43_bc43__testmultiplegenomes.RAST.CDS.5754 | -
2-Oxobutanoate formate lyase | 2-Oxobutanoate + Coenzyme A -> Formate + Propanoyl-CoA | cytosol | 2.3.1, 2.3.1.54 | (Lelliottia_amnigena_S43_bc43__testmultiplegenomes.RAST.CDS.6828 or Lelliottia_amnigena_S43_bc43__testmultiplegenomes.RAST.CDS.3935 or Lelliottia_amnigena_S43_bc43__testmultiplegenomes.RAST.CDS.3939 or Lelliottia_amnigena_S43_bc43__testmultiplegenomes.RAST.CDS.3938 or Lelliottia_amnigena_S43_bc43__testmultiplegenomes.RAST.CDS.6967 or Lelliottia_amnigena_S43_bc43__testmultiplegenomes.RAST.CDS.6827 or Lelliottia_amnigena_S43_bc43__testmultiplegenomes.RAST.CDS.6826 or Lelliottia_amnigena_S43_bc43__testmultiplegenomes.RAST.CDS.3936 or Lelliottia_amnigena_S43_bc43__testmultiplegenomes.RAST.CDS.3937) or (Lelliottia_amnigena_S43_bc43__testmultiplegenomes.RAST.CDS.3935 or Lelliottia_amnigena_S43_bc43__testmultiplegenomes.RAST.CDS.3939 or Lelliottia_amnigena_S43_bc43__testmultiplegenomes.RAST.CDS.3938 or Lelliottia_amnigena_S43_bc43__testmultiplegenomes.RAST.CDS.3936 or Lelliottia_amnigena_S43_bc43__testmultiplegenomes.RAST.CDS.3937) | -

Genes: Lelliottia_amnigena_S43_bc43__testmultiplegenomes.RAST.CDS.7803, Lelliottia_amnigena_S43_bc43__testmultiplegenomes.RAST.CDS.7804, Lelliottia_amnigena_S43_bc43__testmultiplegenomes.RAST.CDS.7805, Lelliottia_amnigena_S43_bc43__testmultiplegenomes.RAST.CDS.2400, Lelliottia_amnigena_S43_bc43__testmultiplegenomes.RAST.CDS.4204, Lelliottia_amnigena_S43_bc43__testmultiplegenomes.RAST.CDS.4206, Lelliottia_amnigena_S43_bc43__testmultiplegenomes.RAST.CDS.4205, Lelliottia_amnigena_S43_bc43__testmultiplegenomes.RAST.CDS.5752, Lelliottia_amnigena_S43_bc43__testmultiplegenomes.RAST.CDS.2072, Lelliottia_amnigena_S43_bc43__testmultiplegenomes.RAST.CDS.2073, Lelliottia_amnigena_S43_bc43__testmultiplegenomes.RAST.CDS.5755, Lelliottia_amnigena_S43_bc43__testmultiplegenomes.RAST.CDS.5753, Lelliottia_amnigena_S43_bc43__testmultiplegenomes.RAST.CDS.2071, Lelliottia_amnigena_S43_bc43__testmultiplegenomes.RAST.CDS.5751, Lelliottia_amnigena_S43_bc43__testmultiplegenomes.RAST.CDS.5754, Lelliottia_amnigena_S43_bc43__testmultiplegenomes.RAST.CDS.6828, Lelliottia_amnigena_S43_bc43__testmultiplegenomes.RAST.CDS.3935, Lelliottia_amnigena_S43_bc43__testmultiplegenomes.RAST.CDS.3939, Lelliottia_amnigena_S43_bc43__testmultiplegenomes.RAST.CDS.3938, Lelliottia_amnigena_S43_bc43__testmultiplegenomes.RAST.CDS.6967, Lelliottia_amnigena_S43_bc43__testmultiplegenomes.RAST.CDS.6827, Lelliottia_amnigena_S43_bc43__testmultiplegenomes.RAST.CDS.6826, Lelliottia_amnigena_S43_bc43__testmultiplegenomes.RAST.CDS.3936, Lelliottia_amnigena_S43_bc43__testmultiplegenomes.RAST.CDS.3937, Lelliottia_amnigena_S43_bc43__testmultiplegenomes.RAST.CDS.3940, Lelliottia_amnigena_S43_bc43__testmultiplegenomes.RAST.CDS.1388, Lelliottia_amnigena_S43_bc43__testmultiplegenomes.RAST.CDS.1389, Lelliottia_amnigena_S43_bc43__testmultiplegenomes.RAST.CDS.1390, Lelliottia_amnigena_S43_bc43__testmultiplegenomes.RAST.CDS.1391, Lelliottia_amnigena_S43_bc43__testmultiplegenomes.RAST.CDS.1385, Lelliottia_amnigena_S43_bc43__testmultiplegenomes.RAST.CDS.1387, Lelliottia_amnigena_S43_bc43__testmultiplegenomes.RAST.CDS.1386

Subsystem: Propanoate metabolism